Organism: Brachypodium stacei
Source: PlantRegMap
Method: promoter motif matches that lie in conserved elements or pass the FunTFBS conservation filter

Targets with a functional binding site (FunTFBS) (4):
Brast04G156700, Brast06G074600, Brast10G104200, Brast06G068100

Targets with a motif in a conserved element (41):
Brast01G050700 Brast05G112900 Brast04G036500 Brast05G182000 Brast02G089600 Brast04G311700 Brast07G164700 Brast04G016900 Brast08G152700 Brast01G069200 Brast07G079300 Brast05G246000 Brast01G125900 Brast06G067300 Brast01G284500 Brast10G162400 Brast06G219400 Brast05G155700 Brast10G101200 Brast03G033200 Brast02G062100 Brast03G262200 Brast10G118400 Brast01G123900 Brast07G180200
Brast05G262600 Brast02G337000 Brast05G162800 Brast09G022700 Brast02G113600 Brast10G065000 Brast02G215900 Brast01G123800 Brast01G056900 Brast03G273000 Brast02G144000 Brast08G204800 Brast01G198900 Brast10G082300 Brast05G145800 Brast08G119800

Regulon: Brast02G102900 targets
